Ribosome 50S subunit in Berkelbacteria bacterium GW2011 GWE1 39 12

Genome GCA_001029735.1 (Other_Bacteria); 30 of 33 orthologous groups present.

- RplA, Ribosomal protein L1 (COG0081): UT28_C0001G0044 (AKM81863.1, 295 aa)
- RplB, Ribosomal protein L2 (COG0090): UT28_C0001G0911 (AKM82688.1, 276 aa)
- RplC, Ribosomal protein L3 (COG0087): UT28_C0001G0908 (AKM82685.1, 214 aa)
- RplD, Ribosomal protein L4 (COG0088): UT28_C0001G0909 (AKM82686.1, 218 aa)
- RplE, Ribosomal protein L5 (COG0094): UT28_C0001G0920 (AKM82697.1, 181 aa)
- RplF, Ribosomal protein L6P/L9E (COG0097): UT28_C0001G0923 (AKM82700.1, 184 aa)
- RplI, Ribosomal protein L9 (COG0359): UT28_C0001G0225 (AKM82036.1, 139 aa)
- RplJ, Ribosomal protein L10 (COG0244): UT28_C0001G0042 (AKM81861.1, 172 aa)
- RplK, Ribosomal protein L11 (COG0080): UT28_C0001G0061 (AKM81880.1, 141 aa)
- RplL, Ribosomal protein L7/L12 (COG0222): UT28_C0001G0041 (AKM81860.1, 206 aa)
- RplM, Ribosomal protein L13 (COG0102): UT28_C0001G0968 (AKM82745.1, 77 aa)
- RplN, Ribosomal protein L14 (COG0093): UT28_C0001G0918 (AKM82695.1, 122 aa)
- RplO, Ribosomal protein L15 (COG0200): UT28_C0001G0926 (AKM82703.1, 176 aa)
- RplP, Ribosomal protein L16/L10AE (COG0197): UT28_C0001G0915 (AKM82692.1, 135 aa)
- RplQ, Ribosomal protein L17 (COG0203): UT28_C0001G0967 (AKM82744.1, 162 aa)
- RplR, Ribosomal protein L18 (COG0256): UT28_C0001G0924 (AKM82701.1, 102 aa)
- RplS, Ribosomal protein L19 (COG0335): UT28_C0001G0296 (AKM82105.1, 180 aa)
- RplT, Ribosomal protein L20 (COG0292): UT28_C0001G0825 (AKM82603.1, 116 aa)
- RplU, Ribosomal protein L21 (COG0261): UT28_C0001G0064 (AKM81883.1, 92 aa)
- RplV, Ribosomal protein L22 (COG0091): UT28_C0001G0913 (AKM82690.1, 129 aa)
- RplW, Ribosomal protein L23 (COG0089): UT28_C0001G0910 (AKM82687.1, 93 aa)
- RplX, Ribosomal protein L24 (COG0198): UT28_C0001G0919 (AKM82696.1, 110 aa)
- RplY, Ribosomal protein L25 (general stress protein Ctc) (COG1825): UT28_C0001G0777 (AKM82557.1, 236 aa)
- RpmA, Ribosomal protein L27 (COG0211): UT28_C0001G0299 (AKM82108.1, 90 aa)
- RpmB, Ribosomal protein L28 (COG0227): UT28_C0001G0100 (AKM81915.1, 63 aa)
- RpmC, Ribosomal protein L29 (COG0255): UT28_C0001G0916 (AKM82693.1, 75 aa)
- RpmE, Ribosomal protein L31 (COG0254): UT28_C0001G0196 (AKM82007.1, 78 aa)
- RpmF, Ribosomal protein L32 (COG0333): UT28_C0001G0977 (AKM82754.1, 77 aa)
- RpmG, Ribosomal protein L33 (COG0267): UT28_C0001G0089 (AKM81907.1, 59 aa)
- RpmH, Ribosomal protein L34 (COG0230): UT28_C0001G0445 (AKM82250.1, 46 aa)
Not found in this genome: RpmD (COG1841), RpmI (COG0291), RpmJ (COG0257)
